Organism: Thiohalobacter thiocyanaticus. Proteins placed by automatic annotation (unreviewed entries).

Sub-pathway: isopentenyl diphosphate from 1-deoxy-D-xylulose 5-phosphate
Step 1 of 6: 1-deoxy-D-xylulose-5-phosphate reductoisomerase (EC 1.1.1.267). Genes: dxr (FOKN1_2074, A0A1Z4VTD0), dxr (D6C00_14945, A0A426QE62)
  2-C-methyl-D-erythritol 4-phosphate + NADP(+) = 1-deoxy-D-xylulose 5-phosphate + NADPH + H(+) [RHEA:13717]
Step 2 of 6: 2-C-methyl-D-erythritol 4-phosphate cytidylyltransferase (EC 2.7.7.60). Genes: ispD (FOKN1_2054, A0A1Z4VTA7), ispD (D6C00_14865, A0A426QE67)
  2-C-methyl-D-erythritol 4-phosphate + CTP + H(+) = 4-CDP-2-C-methyl-D-erythritol + diphosphate [RHEA:13429]
Step 3 of 6: 4-(cytidine 5'-diphospho)-2-C-methyl-D-erythritol kinase (EC 2.7.1.148). Genes: ispE (FOKN1_2834, A0A1Z4VUU7), ispE (D6C00_10755, A0A426QKV3)
  4-CDP-2-C-methyl-D-erythritol + ATP = 4-CDP-2-C-methyl-D-erythritol 2-phosphate + ADP + H(+) [RHEA:18437]
Step 4 of 6: 2-C-methyl-D-erythritol 2,4-cyclodiphosphate synthase (EC 4.6.1.12). Genes: ispF (FOKN1_2053, A0A1Z4VSG3), ispF (D6C00_14860, A0A426QE59)
  4-CDP-2-C-methyl-D-erythritol 2-phosphate = 2-C-methyl-D-erythritol 2,4-cyclic diphosphate + CMP [RHEA:23864]
Step 5 of 6: (E)-4-hydroxy-3-methylbut-2-enyl-diphosphate synthase (flavodoxin) (EC 1.17.7.3). Genes: ispG (FOKN1_0889, A0A1Z4VNW0), ispG (D6C00_04950, A0A426QHX0)
  (2E)-4-hydroxy-3-methylbut-2-enyl diphosphate + oxidized [flavodoxin] + H2O + 2 H(+) = 2-C-methyl-D-erythritol 2,4-cyclic diphosphate + reduced [flavodoxin] [RHEA:43604]
Step 6 of 6: 4-hydroxy-3-methylbut-2-enyl diphosphate reductase (EC 1.17.7.4). Genes: ispH (D6C00_04795, A0A426QMQ1)
  isopentenyl diphosphate + 2 oxidized [2Fe-2S]-[ferredoxin] + H2O = (2E)-4-hydroxy-3-methylbut-2-enyl diphosphate + 2 reduced [2Fe-2S]-[ferredoxin] + 2 H(+) [RHEA:24488]
  dimethylallyl diphosphate + 2 oxidized [2Fe-2S]-[ferredoxin] + H2O = (2E)-4-hydroxy-3-methylbut-2-enyl diphosphate + 2 reduced [2Fe-2S]-[ferredoxin] + 2 H(+) [RHEA:24825]
Step 6 of 6: 4-hydroxy-3-methylbut-2-enyl diphosphate reductase (EC 1.17.7.4). Genes: ispH (FOKN1_0910, A0A1Z4VNY0)
  dimethylallyl diphosphate + 2 oxidized [2Fe-2S]-[ferredoxin] + H2O = (2E)-4-hydroxy-3-methylbut-2-enyl diphosphate + 2 reduced [2Fe-2S]-[ferredoxin] + 2 H(+) [RHEA:24825]
  isopentenyl diphosphate + 2 oxidized [2Fe-2S]-[ferredoxin] + H2O = (2E)-4-hydroxy-3-methylbut-2-enyl diphosphate + 2 reduced [2Fe-2S]-[ferredoxin] + 2 H(+) [RHEA:24488]

Pathway: isopentenyl diphosphate biosynthesis via DXP pathway (isoprenoid biosynthesis) in Thiohalobacter thiocyanaticus.
